# Chromatin organisation > chromatin structure > structure modulation

Organism: Punica granatum
Source: MapMan bin assignment (PLAZA 5.0)

Chromatin organisation > chromatin structure > structure modulation > regulatory factor (DEK) (2):
PGR083G1897 PGR083G0672

Identifier: 12.1.4
Parent bin: Chromatin organisation > chromatin structure
Child terms with annotated genes: Chromatin organisation > chromatin structure > structure modulation > regulatory factor (DEK) (2)
